Target: Tlcd2
Organism: Mus musculus (translated from human by orthology)
Identifier: Q8VC26
Protein name: TLC domain-containing protein 2

Regulation collected from pathway and interaction resources:
Foxp3 (Forkhead box protein P3) regulates transcription of Tlcd2 [HTRIdb; PMID 20554955]